Pathway: Ribosome - Granulicatella elegans
KEGG pathway geg03010
Organism: Granulicatella elegans (Prokaryotes > Bacteria > Bacilli > Granulicatella)
The steps and any description are KEGG's general ones. This genome's genes are matched to them by orthology.
Class: Genetic Information Processing > Translation

Genes
* rpsA (LK443_00115): 30S ribosomal protein S1 [K02945]
* rpsB (LK443_07580): 30S ribosomal protein S2 [K02967]
* rpsC (LK443_04225): 30S ribosomal protein S3 [K02982]
* rpsD (LK443_08540): 30S ribosomal protein S4 [K02986]
* rpsE (LK443_04280): 30S ribosomal protein S5 [K02988]
* rpsF (LK443_02785): 30S ribosomal protein S6 [K02990]
* rpsG (LK443_01620): 30S ribosomal protein S7 [K02992]
* rpsH (LK443_04265): 30S ribosomal protein S8 [K02994]
* rpsI (LK443_09275): 30S ribosomal protein S9 [K02996]
* rpsJ (LK443_04190): 30S ribosomal protein S10 [K02946]
* rpsK (LK443_04320): 30S ribosomal protein S11 [K02948]
* rpsL (LK443_01625): 30S ribosomal protein S12 [K02950]
* rpsM (LK443_04315): 30S ribosomal protein S13 [K02952]
* LK443_04260: type Z 30S ribosomal protein S14 [K02954]
* rpsN (LK443_05005): 30S ribosomal protein S14 [K02954]
* rpsO (LK443_06540): 30S ribosomal protein S15 [K02956]
* rpsP (LK443_08945): 30S ribosomal protein S16 [K02959]
* rpsQ (LK443_04240): 30S ribosomal protein S17 [K02961]
* rpsR (LK443_02795): 30S ribosomal protein S18 [K02963]
* rpsS (LK443_04215): 30S ribosomal protein S19 [K02965]
* rpsT (LK443_05460): 30S ribosomal protein S20 [K02968]
* rpsU (LK443_07125): 30S ribosomal protein S21 [K02970]
* rplA (LK443_04055): 50S ribosomal protein L1 [K02863]
* rplB (LK443_04210): 50S ribosomal protein L2 [K02886]
* rplC (LK443_04195): 50S ribosomal protein L3 [K02906]
* rplD (LK443_04200): 50S ribosomal protein L4 [K02926]
* rplE (LK443_04255): 50S ribosomal protein L5 [K02931]
* rplF (LK443_04270): 50S ribosomal protein L6 [K02933]
* rplL (LK443_04165): 50S ribosomal protein L7/L12 [K02935]
* rplI (LK443_02805): 50S ribosomal protein L9 [K02939]
* rplJ (LK443_04160): 50S ribosomal protein L10 [K02864]
* rplK (LK443_04050): 50S ribosomal protein L11 [K02867]
* rplM (LK443_09280): 50S ribosomal protein L13 [K02871]
* rplN (LK443_04245): 50S ribosomal protein L14 [K02874]
* rplO (LK443_04290): 50S ribosomal protein L15 [K02876]
* rplP (LK443_04230): 50S ribosomal protein L16 [K02878]
* rplQ (LK443_04330): 50S ribosomal protein L17 [K02879]
* rplR (LK443_04275): 50S ribosomal protein L18 [K02881]
* rplS (LK443_08920): 50S ribosomal protein L19 [K02884]
* rplT (LK443_09285): 50S ribosomal protein L20 [K02887]
* rplU (LK443_00410): 50S ribosomal protein L21 [K02888]
* rplV (LK443_04220): 50S ribosomal protein L22 [K02890]
* rplW (LK443_04205): 50S ribosomal protein L23 [K02892]
* rplX (LK443_04250): 50S ribosomal protein L24 [K02895]
* rpmA (LK443_00400): 50S ribosomal protein L27 [K02899]
* rpmB (LK443_05060): 50S ribosomal protein L28 [K02902]
* rpmC (LK443_04235): 50S ribosomal protein L29 [K02904]
* rpmD (LK443_04285): 50S ribosomal protein L30 [K02907]
* LK443_00435: type B 50S ribosomal protein L31 [K02909]
* rpmF (LK443_06155): 50S ribosomal protein L32 [K02911]
* rpmG (LK443_01295): 50S ribosomal protein L33 [K02913]
* rpmG (LK443_04830): 50S ribosomal protein L33 [K02913]
* rpmH (LK443_02715): 50S ribosomal protein L34 [K02914]
* rpmI (LK443_09290): 50S ribosomal protein L35 [K02916]
* rpmJ (LK443_04310): 50S ribosomal protein L36 [K02919]
* rrf (LK443_00535): 5S ribosomal RNA [K01985]
